EMBL GEMs Streptomyces virginiae NRRL ISP 5094: Citric Acid Cycle
Organism: Streptomyces virginiae NRRL ISP 5094
11 reactions and 19 genes.
The model file names no subsystems; reactions are grouped by the subsystem or pathway that their identifiers have in BiGG, VMH, KEGG or MetaCyc, so a group may be only a fragment of its pathway.

- Coenzyme A + S Succinyldihydrolipoamide -> Succinyl-CoA + Dihydrolipoamide in the cytosol. Oxoglutarate dehydrogenase (dihydrolipoamide S-succinyltransferase) (EC 2.3.1.61), encoded by WP_030899615.1.
- ATP + Coenzyme A + Succinate <-> ADP + Phosphate + Succinyl-CoA in the cytosol. Succinyl-CoA synthetase (ADP-forming) (EC 6.2.1.5), encoded by sucD and sucC.
- Fumarate + Menaquinol 8 -> Menaquinone 8 + Succinate in the cytosol. Fumarate reductase, encoded by (JOF58_RS24475 and JOF58_RS24465 and WP_030822765.1 and sdhC) or (JOF58_RS24475 and WP_030822765.1 and WP_030830833.1 and sdhC) or (JOF58_RS24475 and WP_030822765.1 and WP_030830837.1 and sdhC).
- 2-Demethylmenaquinol 8 + Fumarate -> 2-Demethylmenaquinone 8 + Succinate in the cytosol. Fumarate reductase (EC 1.3.99.1), encoded by (JOF58_RS24475 and JOF58_RS24465 and WP_030822765.1 and sdhC) or (JOF58_RS24475 and WP_030822765.1 and WP_030830833.1 and sdhC) or (JOF58_RS24475 and WP_030822765.1 and WP_030830837.1 and sdhC).
- Fumarate + H2O <-> L-Malate in the cytosol. Fumarase (EC 4.2.1.2), encoded by WP_030829712.1 or WP_030829738.1.
- L-Malate + Nicotinamide adenine dinucleotide <-> H+ + Nicotinamide adenine dinucleotide - reduced + Oxaloacetate in the cytosol. Malate dehydrogenase (EC 1.1.1.37), encoded by JOF58_RS24335.
- Acetyl-CoA + H2O + Oxaloacetate -> Citrate + Coenzyme A + H+ in the cytosol. Citrate synthase (EC 2.3.3.3), encoded by JOF58_RS15240 or WP_030821377.1 or WP_030821379.1 or WP_030833940.1.
- Citrate <-> Isocitrate in the cytosol. Aconitase (EC 4.2.1.3), encoded by WP_030824224.1.
- Isocitrate + Nicotinamide adenine dinucleotide phosphate <-> 2-Oxoglutarate + CO2 + Nicotinamide adenine dinucleotide phosphate - reduced in the cytosol. Isocitrate dehydrogenase (NADP) (EC 1.1.1.42), encoded by WP_030828302.1.
- 2-Oxoglutarate + H+ -> CO2 + Succinic semialdehyde in the cytosol. 2 oxoglutarate decarboxylase (EC 4.1.1.71), encoded by WP_030833012.1.
- Flavin adenine dinucleotide reduced + Fumarate -> Flavin adenine dinucleotide oxidized + Succinate in the cytosol. Succinate dehydrogenase (EC 1.3.5.1), encoded by (JOF58_RS24475 and JOF58_RS24465 and WP_030822765.1 and sdhC) or (JOF58_RS24475 and WP_030822765.1 and WP_030830833.1 and sdhC) or (JOF58_RS24475 and WP_030822765.1 and WP_030830837.1 and sdhC).

Genes: WP_030824224.1, WP_030899615.1, JOF58_RS15240, WP_030821377.1, WP_030821379.1, WP_030833940.1, JOF58_RS24475, JOF58_RS24465, WP_030822765.1, sdhC, WP_030830833.1, WP_030830837.1, WP_030829712.1, WP_030829738.1, WP_030828302.1, JOF58_RS24335, WP_030833012.1, sucD, sucC